One subsystem of Gut microbiome atlas model msp_0382, a genome-scale metabolic model of unclassified Lachnospiraceae (metagenomic species pangenome msp_0382): 3 reactions.
The model file names no subsystems; reactions are grouped by the subsystem or pathway that their identifiers have in BiGG, VMH, KEGG or MetaCyc, so a group may be only a fragment of its pathway.

1. (S)-3-Hydroxy-3-methylglutaryl-CoA acetoacetate-lyase, EC 4.1.3.4
   HMG-CoA ⇌ Acetyl-CoA + Acetoacetate  (cytosol)

2. Succinyl-CoA:3-oxo-acid CoA-transferase, EC 2.8.3.5
   Succinyl-CoA + Acetoacetate ⇌ Succinate + Acetoacetyl-CoA  (cytosol)

3. (R)-3-Hydroxybutanoate:NAD+ oxidoreductase, EC 1.1.1.30
   NAD + (R)-3-Hydroxybutanoate ⇌ NADH + H+ + Acetoacetate  (cytosol)

Subsystem: Synthesis and degradation of ketone bodies